One subsystem of EMBL GEMs Oceaniovalibus guishaninsula JLT2003, a genome-scale metabolic model of Oceaniovalibus guishaninsula JLT2003: 3 reactions and 2 genes.
The model file names no subsystems; reactions are grouped by the subsystem or pathway that their identifiers have in BiGG, VMH, KEGG or MetaCyc, so a group may be only a fragment of its pathway.

1. Dihydropyrimidinase (5,6-dihydrouracil), EC 3.5.2.2
   5,6-dihydrouracil + H2O -> H+ + N-Carbamoyl-beta-alanine  (cytosol)

2. B-ureidopropionase, EC 3.5.1.6
   2 H+ + H2O + N-Carbamoyl-beta-alanine -> Beta-Alanine + CO2 + Ammonium  (cytosol)
   Genes: WP_007425764.1

3. Dihydrouracil dehydrogenase (NADP), EC 1.3.1.2
   5,6-dihydrouracil + NADP+ <-> H+ + NADPH + Uracil  (cytosol)
   Genes: WP_007425761.1

Subsystem: Pyrimidine catabolism